Organism: Mus musculus (translated from human by orthology)

Regulation collected from pathway and interaction resources:
1. Kif5b (Kinesin-1 heavy chain) activates [this gene product] [SIGNOR; PMID 15459722]
2. Binding partners, no direction known: Atxn1 [IntAct, SPIKE; PMID 32296183, 32814053, 16713569]; Dtnbp1 [HINT, Lit-BM-17, SPIKE; PMID 33961781, 17043677, 26186194]

Target: Sybu
Identifier: Q8BHS8
Protein name: Syntabulin